# Butanoate metabolism - Candidatus Planktophila versatilis
KEGG pathway pvs00650
Organism: Candidatus Planktophila versatilis (Prokaryotes > Bacteria > Actinomycetota > Planktophila)
The steps and any description are KEGG's general ones. This genome's genes are matched to them by orthology.
Class: Metabolism > Carbohydrate metabolism

GABA (gamma-Aminobutyrate) shunt (module M00027, partly present):
1. L-Glutamate => 4-Aminobutanoate. Reaction R00261. No gene is listed for this step.
2. 4-Aminobutanoate <=> Succinate semialdehyde. 4-Aminobutanoate + 2-Oxoglutarate <=> Succinate semialdehyde + L-Glutamate (R01648, EC 2.6.1.19). Catalysed by 4-aminobutyrate aminotransferase / (S)-3-amino-2-methylpropionate transaminase / 5-aminovalerate transaminase: A1sIA79_01460.
3. Succinate semialdehyde => Succinate. Succinate semialdehyde + NAD+ + H2O <=> Succinate + NADH + H+ (R00713, EC 1.2.1.16). Catalysed by succinate-semialdehyde dehydrogenase / glutarate-semialdehyde dehydrogenase: A1sIA79_06330. Alternatively: Succinate semialdehyde + NADP+ + H2O <=> Succinate + NADPH + H+ (R00714, EC 1.2.1.16, 1.2.1.79). Catalysed by succinate-semialdehyde dehydrogenase / glutarate-semialdehyde dehydrogenase: A1sIA79_06330.

Further reactions:
- Propan-2-ol <=> Acetone. Propan-2-ol + NAD+ <=> Acetone + NADH + H+ (R10703, EC 1.1.1.-). Catalysed by NAD+-dependent secondary alcohol dehydrogenase Adh1: A1sIA79_02225.
- Succinate <=> Fumarate. Quinone + Succinate <=> Hydroquinone + Fumarate (R02164, EC 1.3.5.1). Catalysed by succinate dehydrogenase flavoprotein subunit: A1sIA79_06615; succinate dehydrogenase iron-sulfur subunit: A1sIA79_06610.
- Pyruvate => (S)-2-Acetolactate. (S)-2-Acetolactate + CO2 <=> 2 Pyruvate (R00226, EC 2.2.1.6). Catalysed by acetolactate synthase I/II/III large subunit: A1sIA79_04435; acetolactate synthase I/III small subunit: A1sIA79_04430.
- (R)-Acetoin <=> (R,R)-Butane-2,3-diol. (R,R)-Butane-2,3-diol + NAD+ <=> (R)-Acetoin + NADH + H+ (R02946, EC 1.1.1.4). Catalysed by meso-butanediol dehydrogenase / (S,S)-butanediol dehydrogenase / diacetyl reductase: A1sIA79_01410, A1sIA79_02000.
- Diacetyl => (R)-Acetoin. (R)-Acetoin + NAD+ <=> Diacetyl + NADH + H+ (R02855, EC 1.1.1.303). Catalysed by meso-butanediol dehydrogenase / (S,S)-butanediol dehydrogenase / diacetyl reductase: A1sIA79_01410, A1sIA79_02000.
- Diacetyl => (S)-Acetoin. Diacetyl + NADH + H+ <=> (S)-Acetoin + NAD+ (R09078, EC 1.1.1.304). Catalysed by meso-butanediol dehydrogenase / (S,S)-butanediol dehydrogenase / diacetyl reductase: A1sIA79_01410, A1sIA79_02000.
- (S)-Acetoin <=> (S,S)-Butane-2,3-diol. (S,S)-Butane-2,3-diol + NAD+ <=> (S)-Acetoin + NADH + H+ (R03707, EC 1.1.1.76). Catalysed by meso-butanediol dehydrogenase / (S,S)-butanediol dehydrogenase / diacetyl reductase: A1sIA79_01410, A1sIA79_02000.
- Crotonoyl-CoA <=> (S)-3-Hydroxybutanoyl-CoA. (S)-3-Hydroxybutanoyl-CoA <=> Crotonoyl-CoA + H2O (R03026, EC 4.2.1.150). Catalysed by short-chain-enoyl-CoA hydratase: A1sIA79_05225, A1sIA79_05240.
- meso-2,3-Butanediol <=> (R)-Acetoin. meso-2,3-Butanediol + NAD+ <=> (R)-Acetoin + NADH + H+ (R10505, EC 1.1.1.-). Catalysed by meso-butanediol dehydrogenase / (S,S)-butanediol dehydrogenase / diacetyl reductase: A1sIA79_01410, A1sIA79_02000.
